L-lysine biosynthesis via DAP pathway in Flagellimonas nanhaiensis

Class: Amino-acid biosynthesis. Proteins placed by automatic annotation (unreviewed entries).

Sub-pathway: (S)-tetrahydrodipicolinate from L-aspartate
Step 1 of 4: aspartate kinase (EC 2.7.2.4). Genes: DX873_12430 (A0A371JRI2)
  L-aspartate + ATP = 4-phospho-L-aspartate + ADP [RHEA:23776]
Step 1 of 4: aspartate kinase (EC 2.7.2.4); homoserine dehydrogenase (EC 1.1.1.3). Genes: DX873_14320 (A0A371JNN8)
  L-aspartate + ATP = 4-phospho-L-aspartate + ADP [RHEA:23776]
  L-homoserine + NAD(+) = L-aspartate 4-semialdehyde + NADH + H(+) [RHEA:15757]
  L-homoserine + NADP(+) = L-aspartate 4-semialdehyde + NADPH + H(+) [RHEA:15761]
Step 1 of 4: aspartate kinase (EC 2.7.2.4); homoserine dehydrogenase (EC 1.1.1.3). Genes: DX873_15295 (A0A371JMJ7)
  L-aspartate + ATP = 4-phospho-L-aspartate + ADP [RHEA:23776]
  L-homoserine + NADP(+) = L-aspartate 4-semialdehyde + NADPH + H(+) [RHEA:15761]
  L-homoserine + NAD(+) = L-aspartate 4-semialdehyde + NADH + H(+) [RHEA:15757]
Step 2 of 4: aspartate-semialdehyde dehydrogenase (EC 1.2.1.11). Genes: asd (DX873_10235, A0A371JQM4)
  L-aspartate 4-semialdehyde + phosphate + NADP(+) = 4-phospho-L-aspartate + NADPH + H(+) [RHEA:24284]
Step 3 of 4: 4-hydroxy-tetrahydrodipicolinate synthase (EC 4.3.3.7). Genes: dapA (DX873_03905, A0A371JU65)
  L-aspartate 4-semialdehyde + pyruvate = (2S,4S)-4-hydroxy-2,3,4,5-tetrahydrodipicolinate + H2O + H(+) [RHEA:34171]
Step 4 of 4: 4-hydroxy-tetrahydrodipicolinate reductase (EC 1.17.1.8). Genes: dapB (DX873_02610, A0A371JTF2)
  (S)-2,3,4,5-tetrahydrodipicolinate + NADP(+) + H2O = (2S,4S)-4-hydroxy-2,3,4,5-tetrahydrodipicolinate + NADPH + H(+) [RHEA:35331]
  (S)-2,3,4,5-tetrahydrodipicolinate + NAD(+) + H2O = (2S,4S)-4-hydroxy-2,3,4,5-tetrahydrodipicolinate + NADH + H(+) [RHEA:35323]

Sub-pathway: DL-2,6-diaminopimelate from LL-2,6-diaminopimelate
Step 1 of 1: diaminopimelate epimerase (EC 5.1.1.7). Genes: dapF (DX873_03800, A0A371JU09)
  (2S,6S)-2,6-diaminopimelate = meso-2,6-diaminopimelate [RHEA:15393]

Sub-pathway: L-lysine from DL-2,6-diaminopimelate
Step 1 of 1: diaminopimelate decarboxylase (EC 4.1.1.20). Genes: lysA (DX873_01960, A0A371JT43)
  meso-2,6-diaminopimelate + H(+) = L-lysine + CO2 [RHEA:15101]
